Organism: Triticum aestivum
Source: MapMan bin assignment (PLAZA 5.0)

Genes assigned to this bin (3):
- LOC123086549 (NAD(P)H-quinone oxidoreductase subunit T, chloroplastic)
- LOC123091388 (NAD(P)H-quinone oxidoreductase subunit T, chloroplastic)
- LOC123096358 (NAD(P)H-quinone oxidoreductase subunit T, chloroplastic)

MapMan bin: Photosynthesis > photophosphorylation > chlororespiration > NADH dehydrogenase-like (NDH) complex > electron donor-binding subcomplex E > component NdhT
Identifier: 1.1.8.1.5.2
Parent bin: Photosynthesis > photophosphorylation > chlororespiration > NADH dehydrogenase-like (NDH) complex > electron donor-binding subcomplex E
